Hydrogen sulfide biosynthesis in Dichotomicrobium thermohalophilum

Class: Sulfur metabolism. Proteins placed by automatic annotation (unreviewed entries).

Sub-pathway: hydrogen sulfide from sulfite (NADPH route)
Step 1 of 1: assimilatory sulfite reductase (NADPH) (EC 1.8.1.2). Genes: BXY53_0905 (A0A397Q3X3), cysI (BXY53_0906, A0A397Q4F7)
  hydrogen sulfide + 3 NADP(+) + 3 H2O = sulfite + 3 NADPH + 4 H(+) [RHEA:13801]
